A KEGG organism pathway
Organism: Blastomonas fulva (Prokaryotes > Bacteria > Alphaproteobacteria > Blastomonas)
The steps and any description are KEGG's general ones. This genome's genes are matched to them by orthology.

Reaction sequence 1:
Step 1: Palmitoyl-CoA => trans-Hexadec-2-enoyl-CoA. Palmitoyl-CoA + FAD <=> trans-Hexadec-2-enoyl-CoA + FADH2 (R01279, EC 1.3.8.7). Catalysed by acyl-CoA dehydrogenase: B5J99_04210, B5J99_05210, B5J99_07865, B5J99_08540, B5J99_12880, B5J99_14930.
Step 2: trans-Hexadec-2-enoyl-CoA <=> (S)-3-Hydroxyhexadecanoyl-CoA. (S)-3-Hydroxyhexadecanoyl-CoA <=> trans-Hexadec-2-enoyl-CoA + H2O (R04738, EC 4.2.1.17). Catalysed by enoyl-CoA hydratase: B5J99_16795.
Step 3: (S)-3-Hydroxyhexadecanoyl-CoA <=> 3-Oxopalmitoyl-CoA. (S)-3-Hydroxyhexadecanoyl-CoA + NAD+ <=> 3-Oxopalmitoyl-CoA + NADH + H+ (R04737, EC 1.1.1.35). Catalysed by 3-hydroxyacyl-CoA dehydrogenase: B5J99_14960.
Step 4: 3-Oxopalmitoyl-CoA <=> Tetradecanoyl-CoA + Acetyl-CoA. Tetradecanoyl-CoA + Acetyl-CoA <=> CoA + 3-Oxopalmitoyl-CoA (R03991, EC 2.3.1.16). Catalysed by acetyl-CoA acyltransferase: B5J99_13750, B5J99_16980.
Step 5: Tetradecanoyl-CoA => trans-Tetradec-2-enoyl-CoA. Tetradecanoyl-CoA + FAD <=> trans-Tetradec-2-enoyl-CoA + FADH2 (R03990, EC 1.3.8.7). Catalysed by acyl-CoA dehydrogenase: B5J99_04210, B5J99_05210, B5J99_07865, B5J99_08540, B5J99_12880, B5J99_14930.
Step 6: trans-Tetradec-2-enoyl-CoA <=> (S)-3-Hydroxytetradecanoyl-CoA. (S)-3-Hydroxytetradecanoyl-CoA <=> trans-Tetradec-2-enoyl-CoA + H2O (R04740, EC 4.2.1.17). Catalysed by enoyl-CoA hydratase: B5J99_16795.
Step 7: (S)-3-Hydroxytetradecanoyl-CoA <=> 3-Oxotetradecanoyl-CoA. (S)-3-Hydroxytetradecanoyl-CoA + NAD+ <=> 3-Oxotetradecanoyl-CoA + NADH (R04739, EC 1.1.1.35). Catalysed by 3-hydroxyacyl-CoA dehydrogenase: B5J99_14960.
Step 8: 3-Oxotetradecanoyl-CoA <=> Lauroyl-CoA + Acetyl-CoA. Lauroyl-CoA + Acetyl-CoA <=> CoA + 3-Oxotetradecanoyl-CoA (R03858, EC 2.3.1.16). Catalysed by acetyl-CoA acyltransferase: B5J99_13750, B5J99_16980.
Step 9: Lauroyl-CoA => 2-trans-Dodecenoyl-CoA. Lauroyl-CoA + FAD <=> 2-trans-Dodecenoyl-CoA + FADH2 (R03857, EC 1.3.8.7). Catalysed by acyl-CoA dehydrogenase: B5J99_04210, B5J99_05210, B5J99_07865, B5J99_08540, B5J99_12880, B5J99_14930.
Step 10: 2-trans-Dodecenoyl-CoA <=> (S)-3-Hydroxydodecanoyl-CoA. (S)-3-Hydroxydodecanoyl-CoA <=> 2-trans-Dodecenoyl-CoA + H2O (R04170, EC 4.2.1.17). Catalysed by enoyl-CoA hydratase: B5J99_16795.
Step 11: (S)-3-Hydroxydodecanoyl-CoA <=> 3-Oxododecanoyl-CoA. (S)-3-Hydroxydodecanoyl-CoA + NAD+ <=> 3-Oxododecanoyl-CoA + NADH + H+ (R04741, EC 1.1.1.35). Catalysed by 3-hydroxyacyl-CoA dehydrogenase: B5J99_14960.
Step 12: 3-Oxododecanoyl-CoA <=> Decanoyl-CoA + Acetyl-CoA. Decanoyl-CoA + Acetyl-CoA <=> CoA + 3-Oxododecanoyl-CoA (R04742, EC 2.3.1.16). Catalysed by acetyl-CoA acyltransferase: B5J99_13750, B5J99_16980.
Step 13: Decanoyl-CoA => trans-Dec-2-enoyl-CoA. Decanoyl-CoA + FAD <=> trans-Dec-2-enoyl-CoA + FADH2 (R04754, EC 1.3.8.7). Catalysed by acyl-CoA dehydrogenase: B5J99_04210, B5J99_05210, B5J99_07865, B5J99_08540, B5J99_12880, B5J99_14930.
Step 14: trans-Dec-2-enoyl-CoA <=> (S)-Hydroxydecanoyl-CoA. (S)-Hydroxydecanoyl-CoA <=> trans-Dec-2-enoyl-CoA + H2O (R04744, EC 4.2.1.17). Catalysed by enoyl-CoA hydratase: B5J99_16795.
Step 15: (S)-Hydroxydecanoyl-CoA <=> 3-Oxodecanoyl-CoA. (S)-Hydroxydecanoyl-CoA + NAD+ <=> 3-Oxodecanoyl-CoA + NADH + H+ (R04743, EC 1.1.1.35). Catalysed by 3-hydroxyacyl-CoA dehydrogenase: B5J99_14960.
Step 16: 3-Oxodecanoyl-CoA <=> Octanoyl-CoA + Acetyl-CoA. Octanoyl-CoA + Acetyl-CoA <=> CoA + 3-Oxodecanoyl-CoA (R03778, EC 2.3.1.16). Catalysed by acetyl-CoA acyltransferase: B5J99_13750, B5J99_16980.
Step 17: Octanoyl-CoA => trans-Oct-2-enoyl-CoA. Octanoyl-CoA + FAD <=> trans-Oct-2-enoyl-CoA + FADH2 (R03777, EC 1.3.8.7). Catalysed by acyl-CoA dehydrogenase: B5J99_04210, B5J99_05210, B5J99_07865, B5J99_08540, B5J99_12880, B5J99_14930.
Step 18: trans-Oct-2-enoyl-CoA <=> (S)-3-Hydroxyoctanoyl-CoA. (S)-3-Hydroxyoctanoyl-CoA <=> trans-Oct-2-enoyl-CoA + H2O (R04746, EC 4.2.1.17). Catalysed by enoyl-CoA hydratase: B5J99_16795.
Step 19: (S)-3-Hydroxyoctanoyl-CoA <=> 3-Oxooctanoyl-CoA. (S)-3-Hydroxyoctanoyl-CoA + NAD+ <=> 3-Oxooctanoyl-CoA + NADH + H+ (R04745, EC 1.1.1.35). Catalysed by 3-hydroxyacyl-CoA dehydrogenase: B5J99_14960.
Step 20: 3-Oxooctanoyl-CoA <=> Hexanoyl-CoA + Acetyl-CoA. Hexanoyl-CoA + Acetyl-CoA <=> CoA + 3-Oxooctanoyl-CoA (R04747, EC 2.3.1.16). Catalysed by acetyl-CoA acyltransferase: B5J99_13750, B5J99_16980.
Step 21: Hexanoyl-CoA => trans-Hex-2-enoyl-CoA. Hexanoyl-CoA + FAD <=> trans-Hex-2-enoyl-CoA + FADH2 (R04751, EC 1.3.8.7). Catalysed by acyl-CoA dehydrogenase: B5J99_04210, B5J99_05210, B5J99_07865, B5J99_08540, B5J99_12880, B5J99_14930.
Step 22: trans-Hex-2-enoyl-CoA <=> (S)-Hydroxyhexanoyl-CoA. (S)-Hydroxyhexanoyl-CoA <=> trans-Hex-2-enoyl-CoA + H2O (R04749, EC 4.2.1.17). Catalysed by enoyl-CoA hydratase: B5J99_16795.
Step 23: (S)-Hydroxyhexanoyl-CoA <=> 3-Oxohexanoyl-CoA. (S)-Hydroxyhexanoyl-CoA + NAD+ <=> 3-Oxohexanoyl-CoA + NADH + H+ (R04748, EC 1.1.1.35). Catalysed by 3-hydroxyacyl-CoA dehydrogenase: B5J99_14960.
Step 24: 3-Oxohexanoyl-CoA <=> Butanoyl-CoA + Acetyl-CoA. Acetyl-CoA + Butanoyl-CoA <=> CoA + 3-Oxohexanoyl-CoA (R01177, EC 2.3.1.16, 2.3.1.9). Catalysed by acetyl-CoA C-acetyltransferase: B5J99_03195, B5J99_13285, B5J99_14430, B5J99_15280, B5J99_17630, B5J99_13750, B5J99_16980.
Step 25: Butanoyl-CoA => Crotonoyl-CoA. Butanoyl-CoA + FAD <=> FADH2 + Crotonoyl-CoA (R01175, EC 1.3.8.7). Catalysed by acyl-CoA dehydrogenase: B5J99_04210, B5J99_05210, B5J99_07865, B5J99_08540, B5J99_12880, B5J99_14930.
Step 26: Crotonoyl-CoA <=> (S)-3-Hydroxybutanoyl-CoA. (S)-3-Hydroxybutanoyl-CoA <=> Crotonoyl-CoA + H2O (R03026, EC 4.2.1.17). Catalysed by enoyl-CoA hydratase: B5J99_16795.
Step 27: (S)-3-Hydroxybutanoyl-CoA <=> Acetoacetyl-CoA. (S)-3-Hydroxybutanoyl-CoA + NAD+ <=> Acetoacetyl-CoA + NADH + H+ (R01975, EC 1.1.1.35). Catalysed by 3-hydroxyacyl-CoA dehydrogenase: B5J99_14960.
Step 28: Acetoacetyl-CoA <=> Acetyl-CoA. 2 Acetyl-CoA <=> CoA + Acetoacetyl-CoA (R00238, EC 2.3.1.16, 2.3.1.9). Catalysed by acetyl-CoA C-acetyltransferase: B5J99_03195, B5J99_13285, B5J99_14430, B5J99_15280, B5J99_17630, B5J99_13750, B5J99_16980.

Further reactions:
  Hexadecanoic acid <=> Palmitoyl-CoA. ATP + Hexadecanoic acid + CoA <=> AMP + Palmitoyl-CoA + Diphosphate (R01280, EC 6.2.1.3). Catalysed by long-chain-fatty-acid---CoA ligase: B5J99_05160, B5J99_06875, B5J99_13270.
  Glutaryl-CoA => Crotonoyl-CoA. Glutaryl-CoA + FAD <=> FADH2 + Crotonoyl-CoA + CO2 (R02487, EC 1.3.8.6). Catalysed by glutaryl-CoA dehydrogenase: B5J99_01625, B5J99_12480.
  Primary alcohol <=> Aldehyde. Primary alcohol + NAD+ <=> Aldehyde + NADH + H+ (R00623, EC 1.1.1.1). Catalysed by S-(hydroxymethyl)glutathione dehydrogenase / alcohol dehydrogenase: B5J99_05185, B5J99_14935.
  Aldehyde <=> Fatty acid. Aldehyde + NAD+ + H2O <=> Fatty acid + NADH + H+ (R00631, EC 1.2.1.3). Catalysed by aldehyde dehydrogenase (NAD+): B5J99_12985, B5J99_13175.
  Oxidized rubredoxin => Reduced rubredoxin. 2 Reduced rubredoxin + NAD+ + H+ <=> 2 Oxidized rubredoxin + NADH (R02000, EC 1.18.1.3). Catalysed by 3-phenylpropionate/trans-cinnamate dioxygenase ferredoxin reductase component: B5J99_10815.

Name of this pathway: Fatty acid degradation - Blastomonas fulva
KEGG pathway bfw00071
Class: Metabolism > Lipid metabolism

Modules complete in this genome:
  beta-Oxidation, acyl-CoA synthesis (M00086)
  beta-Oxidation (M00087)
